Dimethylallyl diphosphate biosynthesis in Fusarium poae

Class: Isoprenoid biosynthesis. Proteins placed by automatic annotation (unreviewed entries).

Sub-pathway: dimethylallyl diphosphate from isopentenyl diphosphate
Step 1 of 1: isopentenyl-diphosphate Delta-isomerase (EC 5.3.3.2). Genes: FPOA_11063 (A0A1B8AFS7)
  isopentenyl diphosphate = dimethylallyl diphosphate [RHEA:23284]
